Clusters of the STRING functional association network
Organism: Methanospirillum hungatei JF-1

Mixed, incl. Nitroreductase, and Alpha/Beta hydrolase fold: MHUN_RS00735, MHUN_RS01815, MHUN_RS01820, MHUN_RS01825, MHUN_RS02235, MHUN_RS03420, MHUN_RS04220, MHUN_RS05000, MHUN_RS05980, MHUN_RS18640, MHUN_RS06875, MHUN_RS08065, MHUN_RS08070, MHUN_RS08185, MHUN_RS08500, MHUN_RS09085, MHUN_RS10245, MHUN_RS10420, MHUN_RS12315, MHUN_RS12320, MHUN_RS12325, MHUN_RS12765, MHUN_RS13190, MHUN_RS14075, MHUN_RS16480
Mixed, incl. Nitroreductase, and Alpha/Beta hydrolase fold: MHUN_RS00735, MHUN_RS02235, MHUN_RS03420, MHUN_RS05000, MHUN_RS05980, MHUN_RS18640, MHUN_RS08065, MHUN_RS08070, MHUN_RS08185, MHUN_RS08500, MHUN_RS09085, MHUN_RS10245, MHUN_RS12315, MHUN_RS12320, MHUN_RS12325, MHUN_RS12765, MHUN_RS13190, MHUN_RS14075, MHUN_RS16480
Mixed, incl. Alpha/Beta hydrolase fold, and SagB-type dehydrogenase domain: MHUN_RS00735, MHUN_RS02235, MHUN_RS05000, MHUN_RS18640, MHUN_RS08070, MHUN_RS08185, MHUN_RS08500, MHUN_RS10245, MHUN_RS12315, MHUN_RS12320, MHUN_RS12325, MHUN_RS12765, MHUN_RS13190, MHUN_RS16480
KR domain, and Aminopeptidase: MHUN_RS08070, MHUN_RS12315, MHUN_RS12320, MHUN_RS12325, MHUN_RS13190
Mixed, incl. SagB-type dehydrogenase domain, and Fatty acid degradation: MHUN_RS02235, MHUN_RS05000, MHUN_RS08185, MHUN_RS08500, MHUN_RS10245, MHUN_RS12765, MHUN_RS16480
Nitroreductase, and Flavin reductase like domain: MHUN_RS03420, MHUN_RS05980, MHUN_RS08065, MHUN_RS09085, MHUN_RS14075
Mixed, incl. Polyamine metabolic process, and S-adenosylmethionine metabolic process: MHUN_RS00190, pdaD, MHUN_RS03260, mtnA, MHUN_RS03275, mat, MHUN_RS05480, MHUN_RS08470, rbcL, dadD, speD, speE
Spermidine metabolic process, and S-adenosylmethionine biosynthetic process: mat, MHUN_RS05480, dadD, speD, speE
Terpenoid backbone biosynthesis, and STAS domain: MHUN_RS16985, MHUN_RS00775, MHUN_RS00780, MHUN_RS00785, MHUN_RS00790, MHUN_RS00795, MHUN_RS15085, rnj, fni, MHUN_RS15100, mvk, hmgA
Isoprenoid metabolic process: MHUN_RS15085, rnj, fni, MHUN_RS15100, mvk, hmgA
Thiolase-like, and Lipid catabolic process: MHUN_RS00775, MHUN_RS00780, MHUN_RS00785, MHUN_RS00790, MHUN_RS00795
Mixed, incl. Rossmann-like alpha/beta/alpha sandwich fold, and TrkA-C domain: thiI, MHUN_RS01730, htpX, MHUN_RS01760, MHUN_RS02835, MHUN_RS03335, MHUN_RS03355, MHUN_RS03360, MHUN_RS03365, MHUN_RS03370, MHUN_RS03575, MHUN_RS04385, MHUN_RS04395, MHUN_RS04400, MHUN_RS17220, MHUN_RS04415, MHUN_RS04420, MHUN_RS04430, MHUN_RS04435, MHUN_RS04440, MHUN_RS05035, MHUN_RS05055, corA, MHUN_RS06565, htpX-2, MHUN_RS07505, MHUN_RS09220, MHUN_RS09225, MHUN_RS09285, MHUN_RS10110, thiI-2, MHUN_RS11440, MHUN_RS11720, MHUN_RS11765, hppA, MHUN_RS13570, MHUN_RS13895, MHUN_RS13900, MHUN_RS13910, MHUN_RS14635
Mixed, incl. UspA, and TrkA-C domain: thiI, MHUN_RS01730, htpX, MHUN_RS01760, MHUN_RS02835, MHUN_RS03335, MHUN_RS03355, MHUN_RS03360, MHUN_RS03365, MHUN_RS03370, MHUN_RS17220, MHUN_RS04415, MHUN_RS04420, MHUN_RS04430, MHUN_RS04435, MHUN_RS04440, MHUN_RS05035, MHUN_RS05055, corA, MHUN_RS06565, htpX-2, MHUN_RS07505, MHUN_RS09220, MHUN_RS09225, MHUN_RS09285, MHUN_RS10110, thiI-2, MHUN_RS11440, MHUN_RS11720, MHUN_RS11765, MHUN_RS13570
Mixed, incl. UspA, and tRNA thio-modification: thiI, MHUN_RS01730, MHUN_RS02835, MHUN_RS03355, MHUN_RS03360, MHUN_RS03365, MHUN_RS03370, MHUN_RS17220, MHUN_RS04415, MHUN_RS04420, MHUN_RS04430, MHUN_RS04435, MHUN_RS04440, MHUN_RS05035, MHUN_RS06565, MHUN_RS09220, MHUN_RS09225, thiI-2, MHUN_RS11720, MHUN_RS11765, MHUN_RS13570
Mixed, incl. UspA, and tRNA thio-modification: thiI, MHUN_RS01730, MHUN_RS02835, MHUN_RS03355, MHUN_RS03360, MHUN_RS03365, MHUN_RS03370, MHUN_RS05035, MHUN_RS06565, MHUN_RS09220, MHUN_RS09225, thiI-2, MHUN_RS11720, MHUN_RS13570
UspA, and Thil, AANH domain: thiI, MHUN_RS01730, MHUN_RS02835, MHUN_RS05035, MHUN_RS06565, thiI-2
Mixed, incl. Adenosine deaminase, and Methyltransferase domain: MHUN_RS17220, MHUN_RS04415, MHUN_RS04430, MHUN_RS04435, MHUN_RS04440
Peptidase M48, and Citrate transporter: htpX, MHUN_RS01760, MHUN_RS03335, htpX-2, MHUN_RS09285, MHUN_RS10110
Cation/H+ exchanger, and Inorganic diphosphatase activity: MHUN_RS03575, MHUN_RS04385, MHUN_RS04395, MHUN_RS04400, hppA, MHUN_RS14635
Mixed, incl. CDC48, domain 2, and Folic acid-containing compound biosynthetic process: MHUN_RS04275, MHUN_RS04280, MHUN_RS04285, MHUN_RS04290, MHUN_RS13740, MHUN_RS13745
Mostly uncharacterized, incl. tRNA modification, and Oligosaccharyl transferase, archaeal: folP, MHUN_RS02795, MHUN_RS03220, mptE, MHUN_RS03230, mptD, MHUN_RS04320, MHUN_RS04325, MHUN_RS04335, coaBC, MHUN_RS04345, MHUN_RS04350, MHUN_RS04360, MHUN_RS04895, MHUN_RS04925, MHUN_RS04930, MHUN_RS04980, MHUN_RS05840, gltA, MHUN_RS05855, arcS, tgtA, MHUN_RS05885, MHUN_RS05890, MHUN_RS05895, MHUN_RS05915, MHUN_RS05925, MHUN_RS05930, MHUN_RS05935, egsA, MHUN_RS05945, MHUN_RS05950, MHUN_RS11815, MHUN_RS18365, MHUN_RS12175, MHUN_RS13045, MHUN_RS13050, MHUN_RS13055, MHUN_RS13250, tiaS, MHUN_RS13290, MHUN_RS13580, MHUN_RS14460, trpY, MHUN_RS15995, MHUN_RS16435
Mostly uncharacterized, incl. Oligosaccharyl transferase, archaeal, and Coenzyme A biosynthetic process: folP, MHUN_RS02795, MHUN_RS03220, mptE, MHUN_RS03230, mptD, MHUN_RS04320, MHUN_RS04325, MHUN_RS04335, coaBC, MHUN_RS04345, MHUN_RS04350, MHUN_RS04360, MHUN_RS04895, MHUN_RS04925, MHUN_RS04930, MHUN_RS04980, MHUN_RS05840, gltA, MHUN_RS05855, arcS, tgtA, MHUN_RS11815, MHUN_RS18365, MHUN_RS12175, MHUN_RS13045, MHUN_RS13050, MHUN_RS13055, MHUN_RS13250, tiaS, MHUN_RS13290, MHUN_RS13580, MHUN_RS14460, trpY, MHUN_RS15995, MHUN_RS16435
Mostly uncharacterized, incl. Oligosaccharyl transferase, archaeal, and Queuine tRNA-ribosyltransferase-like: folP, MHUN_RS03220, mptE, MHUN_RS03230, mptD, MHUN_RS04895, MHUN_RS04925, MHUN_RS04930, MHUN_RS04980, MHUN_RS05840, gltA, MHUN_RS05855, arcS, tgtA, MHUN_RS11815, MHUN_RS18365, MHUN_RS12175, MHUN_RS13045, MHUN_RS13050, MHUN_RS13055, MHUN_RS13250, tiaS, MHUN_RS13290, MHUN_RS13580, trpY, MHUN_RS15995, MHUN_RS16435
Mixed, incl. Oligosaccharyl transferase, archaeal, and Pteridine-containing compound biosynthetic process: folP, MHUN_RS03220, mptE, MHUN_RS03230, mptD, MHUN_RS04895, MHUN_RS04925, MHUN_RS04930, MHUN_RS04980, MHUN_RS11815, MHUN_RS18365, MHUN_RS12175, MHUN_RS13250, tiaS, MHUN_RS13290, MHUN_RS13580, trpY, MHUN_RS15995, MHUN_RS16435
Mixed, incl. Pteridine-containing compound biosynthetic process, and tRNA wobble base modification: folP, mptE, mptD, MHUN_RS04895, MHUN_RS04925, MHUN_RS04930, MHUN_RS12175, tiaS, MHUN_RS13290, trpY
tRNA wobble base modification, and Cro/C1-type helix-turn-helix domain: MHUN_RS04895, MHUN_RS12175, tiaS, MHUN_RS13290, trpY
Oligosaccharyl transferase, archaeal, and Methyltransferase activity: MHUN_RS11815, MHUN_RS18365, MHUN_RS13250, MHUN_RS13580, MHUN_RS15995, MHUN_RS16435
Queuine tRNA-ribosyltransferase-like, and Riboflavin synthase-like beta-barrel: MHUN_RS05840, gltA, MHUN_RS05855, arcS, tgtA
Coenzyme A biosynthetic process, and SAM-dependent methyltransferase TRM5/TYW2-type: MHUN_RS04325, MHUN_RS04335, coaBC, MHUN_RS04345, MHUN_RS04350
Ribosome: rpl30e, rpl10e, rpl12, rpl10, rpl1, rpl11, rpl44e, proS, rps17e, rps10, rps28e, rpl24e, eif1a, rpl15, rpl30, rpl18, rpl19e, MHUN_RS11625, rpl6, rps8, rps14, rpl5, rps4e, rpl24, rpl14, rps17, rpl29, rps3, rpl22, rps19, rpl2, rpl4, rpl3, rpl15e, rpl37ae, map, rps8e, infB, rps3ae, rps15, fusA, rps7, rps12, rps24e, rpl40e, rps2, MHUN_RS15135, rpl13, rpl18e, rps11, rps13, rps19e, rpl31e, rpl21e, rpl37e
Mixed, incl. ELP3/YhcC, and PAC2 family: MHUN_RS05885, MHUN_RS05890, MHUN_RS05895, MHUN_RS05915, MHUN_RS05925, MHUN_RS05930
Mostly uncharacterized, incl. SepSecS/SepCysS family, and Tubulin, conserved site: pscS, MHUN_RS05545, MHUN_RS08330, MHUN_RS08335, cetZ, MHUN_RS08345, MHUN_RS08350, MHUN_RS08355, MHUN_RS08360, MHUN_RS10980, MHUN_RS11930, MHUN_RS11940, MHUN_RS11945, MHUN_RS11950, sepS
Ribosome: rpl30e, rpl10e, rpl12, rpl10, rpl1, rpl11, rpl44e, rps17e, rps10, rps28e, rpl24e, rpl15, rpl30, rpl18, rpl19e, MHUN_RS11625, rpl6, rps8, rps14, rpl5, rps4e, rpl24, rpl14, rps17, rpl29, rps3, rpl22, rps19, rpl2, rpl4, rpl3, rpl15e, rpl37ae, infB, rps3ae, rps15, fusA, rps7, rps12, rps24e, rpl40e, rps2, rpl13, rpl18e, rps11, rps13, rps19e, rpl31e, rpl21e, rpl37e
Mixed, incl. SepSecS/SepCysS family, and Phenylalanyl-tRNA synthetase: pscS, MHUN_RS05545, MHUN_RS11930, MHUN_RS11940, MHUN_RS11945, MHUN_RS11950, sepS
Mixed, incl. Tubulin, conserved site, and Dolichyl-phosphate beta-glucosyltransferase: MHUN_RS08335, cetZ, MHUN_RS08345, MHUN_RS08350, MHUN_RS08355, MHUN_RS08360
Ribosome: rpl30e, rpl10e, rpl12, rpl10, rpl1, rpl11, rpl44e, rps17e, rps10, rps28e, rpl24e, rpl15, rpl30, rpl18, rpl19e, MHUN_RS11625, rpl6, rps8, rps14, rpl5, rps4e, rpl14, rps17, rpl29, rps3, rpl22, rpl2, rpl3, rpl15e, rpl37ae, rps3ae, rps15, fusA, rps12, rps24e, rpl40e, rps2, rpl13, rpl18e, rps11, rps13, rps19e, rpl31e, rpl21e, rpl37e
Mostly uncharacterized, incl. Peptidase M50, and PRC-barrel domain: MHUN_RS03200, MHUN_RS03205, MHUN_RS03210, MHUN_RS03215, MHUN_RS08930, MHUN_RS08940, MHUN_RS08945, MHUN_RS08950, rnz, MHUN_RS08960, MHUN_RS08965
Mixed, incl. YjbQ-like superfamily, and tRNA 3-trailer cleavage: MHUN_RS08930, MHUN_RS08940, MHUN_RS08945, MHUN_RS08950, rnz
Ribosome: rpl30e, rpl10e, rpl10, rpl1, rpl11, rpl44e, rps17e, rps10, rps28e, rpl24e, rpl15, rpl30, rpl19e, MHUN_RS11625, rpl6, rps8, rps14, rpl5, rps4e, rpl14, rps17, rpl29, rps3, rpl22, rpl2, rpl3, rps3ae, rps15, rps12, rps24e, rpl40e, rps2, rpl18e, rps11, rps13, rps19e, rpl31e, rpl37e
Mixed, incl. Exodeoxyribonuclease VII complex, and PmbA/TldA metallopeptidase domain 1: MHUN_RS05105, MHUN_RS05110, aroD, MHUN_RS05120, MHUN_RS05125, MHUN_RS15700, MHUN_RS15705, xseB, xseA, MHUN_RS15720, MHUN_RS15725, MHUN_RS15735
